Pyridoxal 5'-phosphate salvage in Ruegeria denitrificans

Class: Cofactor metabolism. Proteins placed by automatic annotation (unreviewed entries).

Sub-pathway: pyridoxal 5'-phosphate from pyridoxine 5'-phosphate
Step 1 of 1: pyridoxal 5'-phosphate synthase (EC 1.4.3.5). Genes: pdxH (RUE5091_01417, A0A0P1I731)
  pyridoxine 5'-phosphate + O2 = pyridoxal 5'-phosphate + H2O2 [RHEA:15149]
  pyridoxamine 5'-phosphate + O2 + H2O = pyridoxal 5'-phosphate + H2O2 + NH4(+) [RHEA:15817]
